A KEGG organism pathway
Organism: Sneathiella marina (Prokaryotes > Bacteria > Alphaproteobacteria > Sneathiella)
Derived from the reference map by orthology, which does not show that the pathway is active here.

Interactions and regulation (reference wiring, genes placed by orthology):
Key: -> activation, -| inhibition, => induced expression, =| repressed expression, --- binding, -+- dissociation, ..> indirect effect, -/- lost interaction, ... state change.
NBZ79_07060 [acrA]/NBZ79_10040 [acrA]/NBZ79_17195 [acrA] --- NBZ79_07065 [acrB]/NBZ79_10045 [acrB]
the complex of NBZ79_07060 [acrA]/NBZ79_10040 [acrA]/NBZ79_17195 [acrA] + NBZ79_07065 [acrB]/NBZ79_10045 [acrB] --- NBZ79_12020 [tolC]/NBZ79_17090 [tolC]
lpxA -> KDO2-lipid A

Genes:
NBZ79_09860: N-acetylmuramoyl-L-alanine amidase [K01448; EC 3.5.1.28]
NBZ79_07325: DegQ family serine endoprotease [K04771; EC 3.4.21.107]
NBZ79_07060: efflux RND transporter periplasmic adaptor subunit [K03585]
NBZ79_10040: efflux RND transporter periplasmic adaptor subunit [K03585]
NBZ79_17195: efflux RND transporter periplasmic adaptor subunit [K03585]
NBZ79_07065: efflux RND transporter permease subunit [K18138]
NBZ79_10045: multidrug efflux RND transporter permease subunit [K18138]
NBZ79_12020: TolC family outer membrane protein [K12340]
NBZ79_17090: TolC family protein [K12340]
lpxA (NBZ79_10455): acyl-ACP--UDP-N-acetylglucosamine O-acyltransferase [K00677; EC 2.3.1.129]

The pathway described above: Cationic antimicrobial peptide (CAMP) resistance - Sneathiella marina
KEGG pathway snea01503
Class: Human Diseases > Drug resistance: antimicrobial
